# Pyrimidine metabolism - Caulobacter inopinatus
KEGG pathway ciw00240
Organism: Caulobacter inopinatus (Prokaryotes > Bacteria > Alphaproteobacteria > Caulobacter)
The steps and any description are KEGG's general ones. This genome's genes are matched to them by orthology.
Only part of this genome's gene assignments is listed here.
Class: Metabolism > Nucleotide metabolism

Pyrimidine ribonucleotide biosynthesis, UMP => UDP/UTP,CDP/CTP (module M00052, partly present)
1. UMP <=> UDP. ATP + UMP <=> ADP + UDP (R00158, EC 2.7.4.22). Catalysed by uridylate kinase: pyrH (ABOZ73_18960).
2. UDP <=> UTP. ATP + UDP <=> ADP + UTP (R00156, EC 2.7.4.6). Catalysed by nucleoside-diphosphate kinase: ndk (ABOZ73_01280).
3. UTP => CTP. Reaction R00571 or R00573.
4. CTP <=> CDP. ATP + CDP <=> ADP + CTP (R00570, EC 2.7.4.6). Catalysed by nucleoside-diphosphate kinase: ndk.

Further reactions
L-Glutamine => Carbamoyl phosphate. 2 ATP + L-Glutamine + HCO3- + H2O <=> 2 ADP + Orthophosphate + L-Glutamate + Carbamoyl phosphate (R00575, EC 6.3.5.5). Catalysed by carbamoyl-phosphate synthase large subunit: carB (ABOZ73_14345); carbamoyl-phosphate synthase small subunit: carA (ABOZ73_14390).
Orotate + 5-Phospho-alpha-D-ribose 1-diphosphate <=> Orotidine 5'-phosphate. Orotidine 5'-phosphate + Diphosphate <=> Orotate + 5-Phospho-alpha-D-ribose 1-diphosphate (R01870, EC 2.4.2.10). Catalysed by orotate phosphoribosyltransferase: pyrE (ABOZ73_18095).
dUDP <=> dUTP. ATP + dUDP <=> ADP + dUTP (R02331, EC 2.7.4.6). Catalysed by nucleoside-diphosphate kinase: ndk.
dTMP => dTDP. ATP + dTMP <=> ADP + dTDP (R02094, EC 2.7.4.9). Catalysed by dTMP kinase: tmk (ABOZ73_00565).
dTDP <=> dTTP. ATP + dTDP <=> ADP + dTTP (R02093, EC 2.7.4.6). Catalysed by nucleoside-diphosphate kinase: ndk.
dUMP => dUDP. ATP + dUMP <=> ADP + dUDP (R02098, EC 2.7.4.9). Catalysed by dTMP kinase: tmk.
dTTP => dTMP. dTTP + H2O <=> dTMP + Diphosphate (R11323, EC 3.6.1.9). Catalysed by nucleoside triphosphate diphosphatase: mazG (ABOZ73_00060).
UTP => UMP. UTP + H2O <=> UMP + Diphosphate (R00662, EC 3.6.1.9). Catalysed by nucleoside triphosphate diphosphatase: mazG.
CTP => CMP. CTP + H2O <=> CMP + Diphosphate (R00515, EC 3.6.1.9). Catalysed by nucleoside triphosphate diphosphatase: mazG.
dCDP <=> dCTP. ATP + dCDP <=> ADP + dCTP (R02326, EC 2.7.4.6). Catalysed by nucleoside-diphosphate kinase: ndk.
2'-Deoxy-5-hydroxymethylcytidine-5'-diphosphate => 2'-Deoxy-5-hydroxymethylcytidine-5'-triphosphate. 2'-Deoxy-5-hydroxymethylcytidine-5'-diphosphate + ATP <=> 2'-Deoxy-5-hydroxymethylcytidine-5'-triphosphate + ADP (R00139, EC 2.7.4.6). Catalysed by nucleoside-diphosphate kinase: ndk.
